Organism: Weeksella virosa DSM 16922. Proteins placed by automatic annotation (unreviewed entries).

Other members. Genes: Weevi_0208 (F0NXM3)

Pathway: L-phenylalanine degradation (amino-acid degradation) in Weeksella virosa DSM 16922.
